D-ribose degradation in Jannaschia pohangensis

Class: Carbohydrate metabolism. Proteins placed by automatic annotation (unreviewed entries).

Sub-pathway: D-ribose 5-phosphate from beta-D-ribopyranose
Step 2 of 2: ribokinase (EC 2.7.1.15). Genes: rbsK (SAMN04488095_2022, A0A1I3N1U3)
  D-ribose + ATP = D-ribose 5-phosphate + ADP + H(+) [RHEA:13697]
